A KEGG organism pathway
Organism: Primulina tabacum (Eukaryotes > Plants > Eudicots > African violet family)
Projected from a reference pathway through KEGG orthologs, so not all of it need apply to this organism.
Only part of this genome's gene assignments is listed here.

[Reaction sequence 1]
(1) GDP-mannose => GDP-4-dehydro-6-deoxy-D-mannose. GDP-mannose <=> GDP-4-dehydro-6-deoxy-D-mannose + H2O (R00888, EC 4.2.1.47). Catalysed by GDPmannose 4,6-dehydratase: 142549536.
(2) GDP-4-dehydro-6-deoxy-D-mannose => GDP-L-fucose. GDP-L-fucose + NADP+ <=> GDP-4-dehydro-6-deoxy-D-mannose + NADPH + H+ (R05692, EC 1.1.1.271). Catalysed by GDP-L-fucose synthase: 142505876.

[Reaction sequence 2 (genes listed for only part of it)]
(1) UDP-glucose => UDP-4-dehydro-6-deoxy-D-glucose. Reaction R00293.
(2) UDP-4-dehydro-6-deoxy-D-glucose <=> UDP-4-keto-rhamnose (R08704, EC 1.1.1.-, 5.1.3.-). Catalysed by 3,5-epimerase/4-reductase: 142555689.
(3) UDP-4-keto-rhamnose => UDP-L-rhamnose. UDP-4-keto-rhamnose + NADPH + H+ <=> UDP-L-rhamnose + NADP+ (R08705, EC 1.1.1.-). Catalysed by 3,5-epimerase/4-reductase: 142555689.

[Further reactions]
D-Glucose 1-phosphate <=> UDP-glucose. UTP + D-Glucose 1-phosphate <=> Diphosphate + UDP-glucose (R00289, EC 2.7.7.9). Catalysed by UTP---glucose-1-phosphate uridylyltransferase: 142549201.
N-Acetyl-alpha-D-glucosamine 1-phosphate => UDP-N-acetyl-alpha-D-glucosamine. UTP + N-Acetyl-alpha-D-glucosamine 1-phosphate <=> Diphosphate + UDP-N-acetyl-alpha-D-glucosamine (R00416, EC 2.7.7.23). Catalysed by UDP-N-acetylglucosamine/UDP-N-acetylgalactosamine diphosphorylase: 142539406.

This pathway is O-Antigen nucleotide sugar biosynthesis - Primulina tabacum.
KEGG pathway ptab00541
Class: Metabolism > Glycan biosynthesis and metabolism

[Modules complete in this genome]
GDP-L-Fuc biosynthesis, GDP-Man => GDP-L-Fuc (M01016)
UDP-L-Rha biosynthesis, UDP-Glc => UDP-L-Rha (M01021)
